Organism: Fervidobacterium gondwanense DSM 13020. Proteins placed by automatic annotation (unreviewed entries).

Sub-pathway: D-glyceraldehyde 3-phosphate and beta-D-fructose 6-phosphate from D-ribose 5-phosphate and D-xylulose 5-phosphate (non-oxidative stage)
Step 2 of 3: transaldolase (EC 2.2.1.2). Genes: tal (SAMN02745226_01267, A0A1M7SV86)
  D-sedoheptulose 7-phosphate + D-glyceraldehyde 3-phosphate = D-erythrose 4-phosphate + beta-D-fructose 6-phosphate [RHEA:17053]

Sub-pathway: D-ribulose 5-phosphate from D-glucose 6-phosphate (oxidative stage)
Step 3 of 3: phosphogluconate dehydrogenase (NADP(+)-dependent, decarboxylating) (EC 1.1.1.44). Genes: SAMN02745226_00078 (A0A1M7RS63)
  6-phospho-D-gluconate + NADP(+) = D-ribulose 5-phosphate + CO2 + NADPH [RHEA:10116]

Pathway: pentose phosphate pathway (carbohydrate degradation) in Fervidobacterium gondwanense DSM 13020.
